Burkholderia mallei Zagreb

Carbohydrate-active enzymes of this genome, by CAZy family (locus or protein name [GenBank protein]).
Taxonomy ID: 13373
Lineage: cellular organisms; Bacteria; Pseudomonadati; Pseudomonadota; Betaproteobacteria; Burkholderiales; Burkholderiaceae; Burkholderia; pseudomallei group
Glycoside Hydrolases (GH) in 32 proteins; GlycosylTransferases (GT) in 56 proteins; Carbohydrate Esterases (CE) in 4 proteins; Auxiliary Activitys (AA) in 3 proteins; Carbohydrate-Binding Modules (CBM) in 9 proteins

GH2
  Zagreb_000031 [WPJ31995.1]
GH3
  Zagreb_003118 (NagZ) [WPJ34755.1]
GH8
  Zagreb_002172 (BcsZ) [WPJ31468.1]
GH13
  Zagreb_004404 (TreY) [WPJ33799.1]
  Zagreb_004409 (TreS) [WPJ33803.1]
GH15
  Zagreb_003320 [WPJ34934.1]
GH18+CBM5+CBM5
  Zagreb_005133 [WPJ34433.1]
GH20
  Zagreb_000291 [WPJ32241.1]
GH23
  Zagreb_002111 (BapC) [WPJ31416.1]
  Zagreb_002644 [WPJ31863.1]
  Zagreb_000897 [WPJ32785.1]
GH23+CBM50+CBM50
  Zagreb_004352 [WPJ33754.1]
GH32
  Zagreb_001337 [WPJ33162.1]
GH37
  Zagreb_001627 (TreA) [WPJ31021.1]
GH39
  Zagreb_002786 [WPJ34472.1]
  Zagreb_004031 [WPJ33479.1]
GH68
  Zagreb_001338 [WPJ33163.1]
GH73
  Zagreb_000879 (FlgJ) [WPJ32767.1]
GH77
  Zagreb_004405 (MalQ) [WPJ33800.1]
GH79
  Zagreb_004415 [WPJ35598.1]
GH87
  Zagreb_004244 [WPJ35589.1]
GH92
  Zagreb_000997 [WPJ32873.1]
GH102
  Zagreb_001412 [WPJ30842.1]
GH103
  Zagreb_003208 (MltB) [WPJ34833.1]
GH176
  Zagreb_001595 [WPJ30995.1]
GHnc
  Zagreb_000853 [WPJ33261.1]
  Zagreb_000530 [WPJ32455.1]
  Zagreb_004850 (MltG) [WPJ34186.1]
GHnc+GH13
  Zagreb_004410 [WPJ33804.1]
GT1
  Zagreb_001332 (fragment) [WPJ33295.1]
GT2
  Zagreb_003840 [WPJ35397.1]
  Zagreb_003816 [WPJ35375.1]
  Zagreb_003374 [WPJ34984.1]
  Zagreb_002167 (BcsA) [WPJ31463.1]
  Zagreb_003299 [WPJ34917.1]
  Zagreb_003373 [WPJ34983.1]
  Zagreb_004886 [WPJ34222.1]
  Zagreb_004669 [WPJ34024.1]
  Zagreb_001182 [WPJ33030.1]
  Zagreb_003835 [WPJ35393.1]
  Zagreb_003371 (fragment) [WPJ34981.1]
  Zagreb_002685 [WPJ31900.1]
  Zagreb_001293 [WPJ33125.1]
GT2+GT2
  Zagreb_003372 [WPJ34982.1]
GT4
  Zagreb_003301 [WPJ34918.1]
  Zagreb_004200 [WPJ33623.1]
  Zagreb_002686 [WPJ31901.1]
  Zagreb_003831 [WPJ35389.1]
  Zagreb_003304 [WPJ34921.1]
  Zagreb_000242 [WPJ32194.1]
  Zagreb_004860 [WPJ34196.1]
  Zagreb_000040 [WPJ32004.1]
  Zagreb_000023 [WPJ31988.1]
  Zagreb_000027 [WPJ31991.1]
  Zagreb_000250 [WPJ32201.1]
  Zagreb_003099 [WPJ34739.1]
  Zagreb_000245 [WPJ32196.1]
  Zagreb_000455 [WPJ32389.1]
GT9
  Zagreb_002604 (WaaC) [WPJ31826.1]
  Zagreb_003493 (WaaF) [WPJ35093.1]
  Zagreb_003303 [WPJ34920.1]
  Zagreb_003842 [WPJ35399.1]
  Zagreb_003839 [WPJ35396.1]
  Zagreb_002682 (WaaC) [WPJ31897.1]
  Zagreb_003300 [WPJ35528.1]
GT19
  Zagreb_004746 (LpxB) [WPJ34093.1]
GT20
  Zagreb_004528 (OtsA) [WPJ33903.1]
  Zagreb_003101 (OtsA) [WPJ34741.1]
GT21
  Zagreb_003089 (HpnI) [WPJ34730.1]
  Zagreb_000863 (HpnI) [WPJ32755.1]
GT28
  Zagreb_003705 (MurG) [WPJ35284.1]
GT30
  Zagreb_002680 (WaaA) [WPJ31895.1]
GT41
  Zagreb_000445 [WPJ32380.1]
GT51
  Zagreb_003895 [WPJ35449.1]
  Zagreb_001457 [WPJ30872.1]
  Zagreb_004786 [WPJ34129.1]
  Zagreb_000190 (MtgA) [WPJ32145.1]
  Zagreb_000725 [WPJ32629.1]
GT83
  Zagreb_004889 [WPJ34225.1]
GT104
  Zagreb_003115 (EarP) [WPJ35519.1]
GT107+GT107
  Zagreb_000251 [WPJ32202.1]
GT112
  Zagreb_001525 [WPJ30931.1]
GT119
  Zagreb_003625 (RodA) [WPJ35216.1]
  Zagreb_003706 (FtsW) [WPJ35285.1]
GT121
  Zagreb_003302 [WPJ34919.1]
CE4
  Zagreb_004777 (PuuE) [WPJ34121.1]
CE9
  Zagreb_000295 (NagA) [WPJ32244.1]
CE11
  Zagreb_003698 (LpxC) [WPJ35278.1]
  Zagreb_000230 [WPJ32182.1]
AA10
  Zagreb_001135 [WPJ32993.1]
  Zagreb_000424 [WPJ32360.1]
CBM13+CBM13+AA5
  Zagreb_002247 [WPJ31531.1]
CBM48+GH13
  Zagreb_004407 (GlgX) [WPJ33802.1]
  Zagreb_004406 (TreZ) [WPJ33801.1]
CBM50
  Zagreb_004919 [WPJ35628.1]
  Zagreb_001976 [WPJ33346.1]
  Zagreb_004392 [WPJ33791.1]
  Zagreb_002354 [WPJ31616.1]